Carbapenem biosynthesis - Halomonas chromatireducens
KEGG pathway hco00332
Organism: Halomonas chromatireducens (Prokaryotes > Bacteria > other Gammaproteobacteria > Halomonas)
Genes are placed on KEGG's reference pathway by orthology. The organism may not use every step.
Class: Metabolism > Biosynthesis of other secondary metabolites

Carbapenems are broad-spectrum beta-lactam antibiotics, which are often considered as the antibiotics of last resort. A naturally occurring carbapenem, thienamycin, was first discovered in Streptomyces cattleya. This diagram shows how a simple carbapenem, carbapenem-3-carboxylate, is synthesized from malonyl-CoA and pyrroline-5-carboxylate. For structurally complex carbapenems, such as thienamycin, olivanic acid, epi-thienamycin and carbapenems of the OA-6129 group, uncertainty remains about the mechanism and timing for the inversion of the C-5 carbapenam bridgehead, the desaturation of the C-2/C-3 bond and the attachment of the C-2 and C-6 side chains.

Reactions
- L-Glutamate => L-Glutamyl 5-phosphate. ATP + L-Glutamate <=> ADP + L-Glutamyl 5-phosphate (R00239, EC 2.7.2.11). Catalysed by glutamate 5-kinase: proB (LOKO_00171).
- L-Glutamyl 5-phosphate => L-Glutamate 5-semialdehyde. L-Glutamate 5-semialdehyde + Orthophosphate + NADP+ <=> L-Glutamyl 5-phosphate + NADPH + H+ (R03313, EC 1.2.1.41). Catalysed by glutamate-5-semialdehyde dehydrogenase: proA (LOKO_01253).
